Pentose and glucuronate interconversions - Malaciobacter pacificus
KEGG pathway apai00040
Organism: Malaciobacter pacificus (Prokaryotes > Bacteria > Campylobacterota > Malaciobacter)
Derived from the reference map by orthology, which does not show that the pathway is active here.
Class: Metabolism > Carbohydrate metabolism

[Reactions]
- UDP-glucose <=> UDP-glucuronate. UDP-glucose + H2O + 2 NAD+ <=> UDP-glucuronate + 2 NADH + 2 H+ (R00286, EC 1.1.1.22). Catalysed by UDPglucose 6-dehydrogenase: APAC_0704.
- D-Glucose 1-phosphate => UDP-glucose. UTP + D-Glucose 1-phosphate <=> Diphosphate + UDP-glucose (R00289, EC 2.7.7.9). Catalysed by UTP--glucose-1-phosphate uridylyltransferase: galU (APAC_1870).
- D-Ribulose 5-phosphate <=> D-Xylulose 5-phosphate (R01529, EC 5.1.3.1). Catalysed by ribulose-phosphate 3-epimerase: rpe (APAC_1700).
- D-Ribulose 1-phosphate <=> Glycerone phosphate + Glycolaldehyde (R12696, EC 4.1.2.17). Catalysed by L-fuculose-phosphate aldolase: APAC_1374.
